Organism: Arabidopsis thaliana
Source: MapMan bin assignment (MapMan store resource 532)

Genes assigned to this bin (2):
- ATE2 (arginine-tRNA protein transferase 2)
- ATE1

MapMan bin: Protein homeostasis > ubiquitin-proteasome system > N-degron pathways > Arg/N-degron pathway > N-terminal modification > arginyl-tRNA-protein transferase (ATE)
Identifier: 19.2.1.2.1.2
Parent bin: Protein homeostasis > ubiquitin-proteasome system > N-degron pathways > Arg/N-degron pathway > N-terminal modification
